Organism: Pusillimonas noertemannii. Proteins placed by automatic annotation (unreviewed entries).

Member: anhydro-N-acetylmuramic acid kinase (EC 2.7.1.170). Genes: anmK (C7440_0574, A0A2U1CQM5)
  1,6-anhydro-N-acetyl-beta-muramate + ATP + H2O = N-acetyl-D-muramate 6-phosphate + ADP + H(+) [RHEA:24952]
Member: UDP-N-acetylmuramate L-alanyl-gamma-D-glutamyl-meso-2,6-diaminoheptanedioate ligase (EC 6.3.2.45). Genes: mpl (C7440_0549, A0A2U1CQI6)
  UDP-N-acetyl-alpha-D-muramate + L-alanyl-gamma-D-glutamyl-meso-2,6-diaminopimelate + ATP = UDP-N-acetyl-alpha-D-muramoyl-L-alanyl-gamma-D-glutamyl-meso-2,6-diaminopimelate + ADP + phosphate + H(+) [RHEA:29563]
Other members. Genes: nagZ (C7440_1391, A0A2U1CSV2)

Pathway: peptidoglycan recycling (cell wall biogenesis) in Pusillimonas noertemannii.
